Pathway: Toluene degradation - Mycolicibacter hiberniae
KEGG pathway mhib00623
Organism: Mycolicibacter hiberniae (Prokaryotes > Bacteria > Actinomycetota > Mycolicibacter)
Derived from the reference map by orthology, which does not show that the pathway is active here.
Class: Metabolism > Xenobiotics biodegradation and metabolism

## Reactions
* E-Phenylitaconyl-CoA => (2S)-[(R)-Hydroxy(phenyl)methyl]succinyl-CoA. E-Phenylitaconyl-CoA + H2O <=> (2S)-[(R)-Hydroxy(phenyl)methyl]succinyl-CoA (R05599, EC 4.2.1.180). Catalysed by (E)-benzylidenesuccinyl-CoA hydratase: paaG_1 (MHIB_00880).
* Toluene => Benzyl alcohol. Benzyl alcohol + 2 Oxidized ferredoxin + H2O <=> Toluene + Oxygen + 2 Reduced ferredoxin + 2 H+ (R02550, EC 1.14.13.-). Catalysed by toluene monooxygenase system protein A: MHIB_29700; toluene monooxygenase system protein B: MHIB_29690; toluene monooxygenase system ferredoxin subunit: MHIB_29680; toluene monooxygenase system protein D: MHIB_29670; toluene monooxygenase system protein E: MHIB_29660.
* Toluene => o-Cresol. Toluene + Oxygen + NADH + H+ <=> o-Cresol + NAD+ + H2O (R03560, EC 1.14.13.243). Catalysed by phenol/toluene 2-monooxygenase (NADH) P5/A5: mphP (MHIB_39890).
* o-Cresol => 2,3-Dihydroxytoluene. o-Cresol + Oxygen + NADH + H+ <=> 2,3-Dihydroxytoluene + NAD+ + H2O (R03608, EC 1.14.13.243). Catalysed by phenol/toluene 2-monooxygenase (NADH) P5/A5: mphP.
* Toluene => 3-Cresol. Toluene + Oxygen + NADPH + H+ <=> 3-Cresol + NADP+ + H2O (R03562, EC 1.14.13.-). Catalysed by toluene monooxygenase system protein A: MHIB_29700; toluene monooxygenase system protein B: MHIB_29690; toluene monooxygenase system ferredoxin subunit: MHIB_29680; toluene monooxygenase system protein D: MHIB_29670; toluene monooxygenase system protein E: MHIB_29660.
* Toluene => 4-Cresol. Toluene + NADH + H+ + Oxygen <=> 4-Cresol + NAD+ + H2O (R05666, EC 1.14.13.236). Catalysed by toluene monooxygenase system protein A: MHIB_29700; toluene monooxygenase system protein B: MHIB_29690; toluene monooxygenase system ferredoxin subunit: MHIB_29680; toluene monooxygenase system protein D: MHIB_29670; toluene monooxygenase system protein E: MHIB_29660.
* 3-Chloro-2-methyldienelactone => 3-Chloro-2-methylmaleylacetate. 3-Chloro-2-methyldienelactone + H2O <=> 3-Chloro-2-methylmaleylacetate (R09220, EC 3.1.1.45). Catalysed by carboxymethylenebutenolidase: MHIB_19560.
* 2-Chloro-5-methyl-cis-dienelactone => 2-Chloro-5-methylmaleylacetate. 2-Chloro-5-methyl-cis-dienelactone + H2O <=> 2-Chloro-5-methylmaleylacetate (R09222, EC 3.1.1.45). Catalysed by carboxymethylenebutenolidase: MHIB_19560.
